A KEGG organism pathway
Organism: Lapidilactobacillus dextrinicus (Prokaryotes > Bacteria > Bacilli > Lapidilactobacillus)
Projected from a reference pathway through KEGG orthologs, so not all of it need apply to this organism.
Only part of this genome's gene assignments is listed here.

Reactions
- Ammonia => L-Glutamine. ATP + L-Glutamate + Ammonia <=> ADP + Orthophosphate + L-Glutamine (R00253, EC 6.3.1.2). Catalysed by glutamine synthetase: glnA (LH506_06335).
- L-Glutamine => Carbamoyl phosphate. 2 ATP + L-Glutamine + HCO3- + H2O <=> 2 ADP + Orthophosphate + L-Glutamate + Carbamoyl phosphate (R00575, EC 6.3.5.5). Catalysed by carbamoyl-phosphate synthase large subunit: LH506_01335, LH506_01345, LH506_05420, carB (LH506_05975); carbamoyl-phosphate synthase small subunit: LH506_05415, LH506_05980.
- L-Glutamine => Ammonia. L-Glutamine + H2O <=> L-Glutamate + Ammonia (R00256, EC 3.5.1.2, 6.3.5.5). Catalysed by carbamoyl-phosphate synthase large subunit: LH506_01335, LH506_01345, LH506_05420, carB; carbamoyl-phosphate synthase small subunit: LH506_05415, LH506_05980; phosphoribosylformylglycinamidine synthase subunit PurQ / glutaminase: purQ (LH506_07290).

This pathway is Arginine biosynthesis - Lapidilactobacillus dextrinicus.
KEGG pathway ldx00220
Class: Metabolism > Amino acid metabolism
